Transport, extracellular in Enterococcus faecalis ERR2221315 (part 2 of 2)
Subsystem of AGORA2 Enterococcus faecalis ERR2221315, a genome-scale metabolic model of Enterococcus faecalis ERR2221315, version 2.01. It holds 158 reactions and 161 genes.

reaction | equation | compartment | EC | gene rule | PMID
Transport of Glycylleucine by the Apical Pept1 Amino Acid Transporters | Glycylleucine [extracellular space] + H+ [extracellular space] → Glycylleucine [cytosol] + H+ [cytosol] | several | - | (ERR2221315.contigs.RAST.CDS.1118 or ERR2221315.contigs.RAST.CDS.2670) or (ERR2221315.contigs.RAST.CDS.2668 or ERR2221315.contigs.RAST.CDS.1116) or (ERR2221315.contigs.RAST.CDS.2669 or ERR2221315.contigs.RAST.CDS.1119) or (ERR2221315.contigs.RAST.CDS.156 or ERR2221315.contigs.RAST.CDS.1115 or ERR2221315.contigs.RAST.CDS.962 or ERR2221315.contigs.RAST.CDS.74 or ERR2221315.contigs.RAST.CDS.2665 or ERR2221315.contigs.RAST.CDS.75 or ERR2221315.contigs.RAST.CDS.1098 or ERR2221315.contigs.RAST.CDS.1060 or ERR2221315.contigs.RAST.CDS.471 or ERR2221315.contigs.RAST.CDS.636 or ERR2221315.contigs.RAST.CDS.28 or ERR2221315.contigs.RAST.CDS.378) | -
Glycyl-L-methionine transport via ABC system | ATP [cytosol] + Glycyl-L-methionine [extracellular space] + H2O [cytosol] → ADP [cytosol] + Glycyl-L-methionine [cytosol] + H+ [cytosol] + phosphate [cytosol] | several | - | (ERR2221315.contigs.RAST.CDS.2670 or ERR2221315.contigs.RAST.CDS.1118) or (ERR2221315.contigs.RAST.CDS.1116 or ERR2221315.contigs.RAST.CDS.2668) or (ERR2221315.contigs.RAST.CDS.2669 or ERR2221315.contigs.RAST.CDS.1119) or (ERR2221315.contigs.RAST.CDS.2665 or ERR2221315.contigs.RAST.CDS.74 or ERR2221315.contigs.RAST.CDS.962 or ERR2221315.contigs.RAST.CDS.1115 or ERR2221315.contigs.RAST.CDS.156 or ERR2221315.contigs.RAST.CDS.75 or ERR2221315.contigs.RAST.CDS.636 or ERR2221315.contigs.RAST.CDS.1098 or ERR2221315.contigs.RAST.CDS.471 or ERR2221315.contigs.RAST.CDS.1060 or ERR2221315.contigs.RAST.CDS.378 or ERR2221315.contigs.RAST.CDS.28) | -
Glycyl-L-phenylalanine transport via ABC system | ATP [cytosol] + Glycylphenylalanine [extracellular space] + H2O [cytosol] → ADP [cytosol] + Glycylphenylalanine [cytosol] + H+ [cytosol] + phosphate [cytosol] | several | - | (ERR2221315.contigs.RAST.CDS.2670 or ERR2221315.contigs.RAST.CDS.1118) or (ERR2221315.contigs.RAST.CDS.2668 or ERR2221315.contigs.RAST.CDS.1116) or (ERR2221315.contigs.RAST.CDS.1119 or ERR2221315.contigs.RAST.CDS.2669) or (ERR2221315.contigs.RAST.CDS.156 or ERR2221315.contigs.RAST.CDS.1115 or ERR2221315.contigs.RAST.CDS.2665 or ERR2221315.contigs.RAST.CDS.74 or ERR2221315.contigs.RAST.CDS.962 or ERR2221315.contigs.RAST.CDS.75 or ERR2221315.contigs.RAST.CDS.636 or ERR2221315.contigs.RAST.CDS.471 or ERR2221315.contigs.RAST.CDS.1098 or ERR2221315.contigs.RAST.CDS.1060 or ERR2221315.contigs.RAST.CDS.28 or ERR2221315.contigs.RAST.CDS.378) | -
Glycyl-L-proline transport via ABC system | ATP [cytosol] + Glycylproline [extracellular space] + H2O [cytosol] → ADP [cytosol] + Glycylproline [cytosol] + H+ [cytosol] + phosphate [cytosol] | several | - | (ERR2221315.contigs.RAST.CDS.1118 or ERR2221315.contigs.RAST.CDS.2670) or (ERR2221315.contigs.RAST.CDS.1116 or ERR2221315.contigs.RAST.CDS.2668) or (ERR2221315.contigs.RAST.CDS.1119 or ERR2221315.contigs.RAST.CDS.2669) or (ERR2221315.contigs.RAST.CDS.28 or ERR2221315.contigs.RAST.CDS.378 or ERR2221315.contigs.RAST.CDS.636 or ERR2221315.contigs.RAST.CDS.1098 or ERR2221315.contigs.RAST.CDS.471 or ERR2221315.contigs.RAST.CDS.1060 or ERR2221315.contigs.RAST.CDS.75 or ERR2221315.contigs.RAST.CDS.156 or ERR2221315.contigs.RAST.CDS.1115 or ERR2221315.contigs.RAST.CDS.2665 or ERR2221315.contigs.RAST.CDS.962 or ERR2221315.contigs.RAST.CDS.74) | -
Glycyl-L-tyrosine transport via ABC system | ATP [cytosol] + Glycyl-L-tyrosine [extracellular space] + H2O [cytosol] → ADP [cytosol] + Glycyl-L-tyrosine [cytosol] + H+ [cytosol] + phosphate [cytosol] | several | - | (ERR2221315.contigs.RAST.CDS.1118 or ERR2221315.contigs.RAST.CDS.2670) or (ERR2221315.contigs.RAST.CDS.2668 or ERR2221315.contigs.RAST.CDS.1116) or (ERR2221315.contigs.RAST.CDS.2669 or ERR2221315.contigs.RAST.CDS.1119) or (ERR2221315.contigs.RAST.CDS.75 or ERR2221315.contigs.RAST.CDS.156 or ERR2221315.contigs.RAST.CDS.1115 or ERR2221315.contigs.RAST.CDS.2665 or ERR2221315.contigs.RAST.CDS.962 or ERR2221315.contigs.RAST.CDS.74 or ERR2221315.contigs.RAST.CDS.28 or ERR2221315.contigs.RAST.CDS.378 or ERR2221315.contigs.RAST.CDS.636 or ERR2221315.contigs.RAST.CDS.1098 or ERR2221315.contigs.RAST.CDS.1060 or ERR2221315.contigs.RAST.CDS.471) | -
Glycine Reversible Transport via Proton Symport | Glycine [extracellular space] + H+ [extracellular space] ⇌ Glycine [cytosol] + H+ [cytosol] | several | - | - | -
guanine transport in via proton symport | Guanine [extracellular space] + H+ [extracellular space] → Guanine [cytosol] + H+ [cytosol] | several | - | - | -
H2O Transport via Diffusion | H2O [extracellular space] ⇌ H2O [cytosol] | several | - | - | -
Heme transport via ABC system | ATP [cytosol] + H2O [cytosol] + Protoheme [extracellular space] → ADP [cytosol] + H+ [cytosol] + Protoheme [cytosol] + phosphate [cytosol] | several | 3.6.3.41 | - | -
Mercury (Hg+2) ABC transporter | ATP [cytosol] + H2O [cytosol] + Hg2+ [cytosol] → ADP [cytosol] + H+ [cytosol] + Hg2+ [extracellular space] + phosphate [cytosol] | several | - | ERR2221315.contigs.RAST.CDS.2633 or ERR2221315.contigs.RAST.CDS.198 or ERR2221315.contigs.RAST.CDS.1313 or ERR2221315.contigs.RAST.CDS.516 | -
L-histidine reversible transport via proton symport | H+ [extracellular space] + L-histidine [extracellular space] ⇌ H+ [cytosol] + L-histidine [cytosol] | several | - | - | -
Hypoxanthine Transport | Hypoxanthine [extracellular space] ⇌ Hypoxanthine [cytosol] | several | - | ERR2221315.contigs.RAST.CDS.605 or ERR2221315.contigs.RAST.CDS.278 | -
L-isoleucine reversible transport via proton symport | H+ [extracellular space] + L-isoleucine [extracellular space] ⇌ H+ [cytosol] + L-isoleucine [cytosol] | several | - | ERR2221315.contigs.RAST.CDS.818 | -
Lactose transport via PEP:Pyr PTS | Lactose [extracellular space] + Phosphoenolpyruvate [cytosol] → Lactose 6-phosphate [cytosol] + Pyruvate [cytosol] | several | 2.8.3.1 | ERR2221315.contigs.RAST.CDS.59 or ERR2221315.contigs.RAST.CDS.60 or ERR2221315.contigs.RAST.CDS.59 | -
L-leucine reversible transport via proton symport | H+ [extracellular space] + L-leucine [extracellular space] ⇌ H+ [cytosol] + L-leucine [cytosol] | several | - | ERR2221315.contigs.RAST.CDS.818 | -
L-lysine reversible transport via proton symport | H+ [extracellular space] + L-lysine [extracellular space] ⇌ H+ [cytosol] + L-lysine [cytosol] | several | - | - | -
L-Lactate Reversible Transport via Proton Symport | H+ [extracellular space] + L-lactate [extracellular space] ⇌ H+ [cytosol] + L-lactate [cytosol] | several | - | - | -
maltohexaose transport via ABC system | ATP [cytosol] + H2O [cytosol] + Maltohexaose [extracellular space] → ADP [cytosol] + H+ [cytosol] + Maltohexaose [cytosol] + phosphate [cytosol] | several | - | ERR2221315.contigs.RAST.CDS.2038 or ERR2221315.contigs.RAST.CDS.2037 or ERR2221315.contigs.RAST.CDS.2039 | -
Maltotriose transport via ABC system | ATP [cytosol] + H2O [cytosol] + maltotriose [extracellular space] → ADP [cytosol] + H+ [cytosol] + maltotriose [cytosol] + phosphate [cytosol] | several | 3.6.3 | ERR2221315.contigs.RAST.CDS.2038 and ERR2221315.contigs.RAST.CDS.2037 and unknown gene and ERR2221315.contigs.RAST.CDS.2039 | -
maltose transport via ABC system | ATP [cytosol] + H2O [cytosol] + Maltose [extracellular space] → ADP [cytosol] + H+ [cytosol] + Maltose [cytosol] + phosphate [cytosol] | several | 3.6.3.19 | (ERR2221315.contigs.RAST.CDS.406 and ERR2221315.contigs.RAST.CDS.407 and ERR2221315.contigs.RAST.CDS.405) or ERR2221315.contigs.RAST.CDS.2696 or (ERR2221315.contigs.RAST.CDS.2039 and ERR2221315.contigs.RAST.CDS.2038 and ERR2221315.contigs.RAST.CDS.2037) | -
maltose transport via PEP:Pyr PTS | Maltose [extracellular space] + Phosphoenolpyruvate [cytosol] → Maltose 6-phosphate [cytosol] + Pyruvate [cytosol] | several | - | unknown gene and (ERR2221315.contigs.RAST.CDS.994 or ERR2221315.contigs.RAST.CDS.2715) and (ERR2221315.contigs.RAST.CDS.2715 or ERR2221315.contigs.RAST.CDS.994) and ERR2221315.contigs.RAST.CDS.1615 | -
L-malate reversible transport via proton symport | H+ [extracellular space] + L-malate [extracellular space] ⇌ H+ [cytosol] + L-malate [cytosol] | several | - | - | -
mannose transport via ABC transporter | ATP [cytosol] + H2O [cytosol] + D-Mannose [extracellular space] → ADP [cytosol] + H+ [cytosol] + D-Mannose [cytosol] + phosphate [cytosol] | several | - | - | -
D-mannose transport via PEP:Pyr PTS | D-Mannose [extracellular space] + Phosphoenolpyruvate [cytosol] → D-Mannose 6-phosphate [cytosol] + Pyruvate [cytosol] | several | - | (ERR2221315.contigs.RAST.CDS.1224 or ERR2221315.contigs.RAST.CDS.999 or ERR2221315.contigs.RAST.CDS.2455) or (unknown gene and (ERR2221315.contigs.RAST.CDS.1001 or ERR2221315.contigs.RAST.CDS.2458) and (ERR2221315.contigs.RAST.CDS.2214 or ERR2221315.contigs.RAST.CDS.2457 or ERR2221315.contigs.RAST.CDS.1001 or ERR2221315.contigs.RAST.CDS.1002) and ERR2221315.contigs.RAST.CDS.1615 and (ERR2221315.contigs.RAST.CDS.1000 or ERR2221315.contigs.RAST.CDS.1223 or ERR2221315.contigs.RAST.CDS.2456)) | -
L-methionyl-L-alanine transport via ABC system | ATP [cytosol] + H2O [cytosol] + L-methionyl-L-alanine [extracellular space] → ADP [cytosol] + H+ [cytosol] + L-methionyl-L-alanine [cytosol] + phosphate [cytosol] | several | - | (ERR2221315.contigs.RAST.CDS.2670 or ERR2221315.contigs.RAST.CDS.1118) or (ERR2221315.contigs.RAST.CDS.2668 or ERR2221315.contigs.RAST.CDS.1116) or (ERR2221315.contigs.RAST.CDS.1119 or ERR2221315.contigs.RAST.CDS.2669) or (ERR2221315.contigs.RAST.CDS.75 or ERR2221315.contigs.RAST.CDS.1115 or ERR2221315.contigs.RAST.CDS.156 or ERR2221315.contigs.RAST.CDS.2665 or ERR2221315.contigs.RAST.CDS.74 or ERR2221315.contigs.RAST.CDS.962 or ERR2221315.contigs.RAST.CDS.28 or ERR2221315.contigs.RAST.CDS.378 or ERR2221315.contigs.RAST.CDS.636 or ERR2221315.contigs.RAST.CDS.1060 or ERR2221315.contigs.RAST.CDS.1098 or ERR2221315.contigs.RAST.CDS.471) | -
D-methionine transport via ABC system | ATP [cytosol] + H2O [cytosol] + D-Methionine [extracellular space] → ADP [cytosol] + H+ [cytosol] + D-Methionine [cytosol] + phosphate [cytosol] | several | - | (ERR2221315.contigs.RAST.CDS.1230 or ERR2221315.contigs.RAST.CDS.1209 or ERR2221315.contigs.RAST.CDS.2572) and unknown gene and (ERR2221315.contigs.RAST.CDS.1231 or ERR2221315.contigs.RAST.CDS.2573) | -
L-methionine S-oxide transport via ABC system | ATP [cytosol] + H2O [cytosol] + L-Methionine Sulfoxide [extracellular space] → ADP [cytosol] + H+ [cytosol] + L-Methionine Sulfoxide [cytosol] + phosphate [cytosol] | several | - | (ERR2221315.contigs.RAST.CDS.1209 or ERR2221315.contigs.RAST.CDS.1230 or ERR2221315.contigs.RAST.CDS.2572) and (ERR2221315.contigs.RAST.CDS.1231 or ERR2221315.contigs.RAST.CDS.2573) and unknown gene | -
L-methionine R-oxide transport via ABC system | ATP [cytosol] + H2O [cytosol] + L-methionine-R-sulfoxide [extracellular space] → ADP [cytosol] + H+ [cytosol] + L-methionine-R-sulfoxide [cytosol] + phosphate [cytosol] | several | - | (ERR2221315.contigs.RAST.CDS.2572 or ERR2221315.contigs.RAST.CDS.1209 or ERR2221315.contigs.RAST.CDS.1230) and (ERR2221315.contigs.RAST.CDS.1231 or ERR2221315.contigs.RAST.CDS.2573) and unknown gene | -
L-methionine transport via ABC system | ATP [cytosol] + H2O [cytosol] + L-methionine [extracellular space] → ADP [cytosol] + H+ [cytosol] + L-methionine [cytosol] + phosphate [cytosol] | several | - | (ERR2221315.contigs.RAST.CDS.2573 or ERR2221315.contigs.RAST.CDS.1231) and unknown gene and (ERR2221315.contigs.RAST.CDS.1209 or ERR2221315.contigs.RAST.CDS.1230 or ERR2221315.contigs.RAST.CDS.2572) | -
Menaquinone Secretion/ Uptake (Menaquinone 8) | Menaquinone 8 [cytosol] ⇌ Menaquinone 8 [extracellular space] | several | - | - | -
mannitol transport via PEP:Pyr PTS | D-Mannitol [extracellular space] + Phosphoenolpyruvate [cytosol] → D-Mannitol 1-phosphate [cytosol] + Pyruvate [cytosol] | several | - | ERR2221315.contigs.RAST.CDS.1615 and (ERR2221315.contigs.RAST.CDS.2167 or ERR2221315.contigs.RAST.CDS.2169) and (ERR2221315.contigs.RAST.CDS.2168 or ERR2221315.contigs.RAST.CDS.2165) and unknown gene and (ERR2221315.contigs.RAST.CDS.2165 or ERR2221315.contigs.RAST.CDS.2168) | -
manganese transport via ABC system | ATP [cytosol] + H2O [cytosol] + Mn2+ [extracellular space] → ADP [cytosol] + H+ [cytosol] + Mn2+ [cytosol] + phosphate [cytosol] | several | 3.6.3.35 | (ERR2221315.contigs.RAST.CDS.2566 or ERR2221315.contigs.RAST.CDS.134) and (ERR2221315.contigs.RAST.CDS.136 or ERR2221315.contigs.RAST.CDS.2568) and (ERR2221315.contigs.RAST.CDS.135 or ERR2221315.contigs.RAST.CDS.2567) and unknown gene | -
manganese transport in via proton symport | H+ [extracellular space] + Mn2+ [extracellular space] → H+ [cytosol] + Mn2+ [cytosol] | several | - | ERR2221315.contigs.RAST.CDS.2409 or ERR2221315.contigs.RAST.CDS.31 | -
Menaquinone 7 secretion | Menaquinone 7 [cytosol] → Menaquinone 7 [extracellular space] | several | - | - | -
Transport of Thf, Extracellular | 5-Methyltetrahydrofolate [cytosol] → 5-Methyltetrahydrofolate [extracellular space] | several | - | - | -
Nicotinic acid transport by proton symport reversible | H+ [cytosol] + Nicotinate [cytosol] ⇌ H+ [extracellular space] + Nicotinate [extracellular space] | several | - | - | -
Sodium Proton Antiporter (H:Na Is 1:1) | H+ [extracellular space] + Sodium [cytosol] ⇌ H+ [cytosol] + Sodium [extracellular space] | several | - | (ERR2221315.contigs.RAST.CDS.1520 or ERR2221315.contigs.RAST.CDS.2112) or (unknown gene and (ERR2221315.contigs.RAST.CDS.2112 or ERR2221315.contigs.RAST.CDS.1520)) | -
Transport of Ammonium ion | Ammonium [extracellular space] ⇌ Ammonium [cytosol] | several | 3.2.1.18 | - | -
nitrite transport in via proton symport, reversible | H+ [extracellular space] + Nitrite [extracellular space] ⇌ H+ [cytosol] + Nitrite [cytosol] | several | - | ERR2221315.contigs.RAST.CDS.1087 or ERR2221315.contigs.RAST.CDS.931 | -
nitrate transport via ABC system | ATP [cytosol] + H2O [cytosol] + Nitrate [extracellular space] → ADP [cytosol] + H+ [cytosol] + Nitrate [cytosol] + phosphate [cytosol] | several | - | - | -
O2 transport in via diffusion | O2 [extracellular space] → O2 [cytosol] | several | - | - | -
Octadecanoate transport via proton symport | H+ [extracellular space] + octadecanoate (n-C18:0) [extracellular space] → H+ [cytosol] + octadecanoate (n-C18:0) [cytosol] | several | - | - | -
Lead (Pb+2) ABC transporter | ATP [cytosol] + H2O [cytosol] + Lead [cytosol] → ADP [cytosol] + H+ [cytosol] + Lead [extracellular space] + phosphate [cytosol] | several | - | ERR2221315.contigs.RAST.CDS.2633 or ERR2221315.contigs.RAST.CDS.516 or ERR2221315.contigs.RAST.CDS.198 or ERR2221315.contigs.RAST.CDS.1313 | -
L-phenylalanine reversible transport via proton symport | H+ [extracellular space] + L-phenylalanine [extracellular space] ⇌ H+ [cytosol] + L-phenylalanine [cytosol] | several | - | - | -
phosphate transport via ABC system | ATP [cytosol] + H2O [cytosol] + phosphate [extracellular space] → ADP [cytosol] + H+ [cytosol] + 2 phosphate [cytosol] | several | 3.6.3.27 | (ERR2221315.contigs.RAST.CDS.667 or ERR2221315.contigs.RAST.CDS.1394) and ERR2221315.contigs.RAST.CDS.669 and (ERR2221315.contigs.RAST.CDS.671 or ERR2221315.contigs.RAST.CDS.670) and ERR2221315.contigs.RAST.CDS.668 | -
Transport of Orthophosphate | H+ [extracellular space] + phosphate [extracellular space] ⇌ H+ [cytosol] + phosphate [cytosol] | several | 3.2.1.18 | ERR2221315.contigs.RAST.CDS.2355 | -
Pantothenate transport via ECF transporter | ATP [cytosol] + H2O [cytosol] + (R)-Pantothenate [extracellular space] → ADP [cytosol] + H+ [cytosol] + phosphate [cytosol] + (R)-Pantothenate [cytosol] | several | - | - | -
Diphosphate export via proton symport | H+ [cytosol] + Diphosphate [cytosol] → H+ [extracellular space] + Diphosphate [extracellular space] | several | - | ERR2221315.contigs.RAST.CDS.2355 | -
L-proline transport via ABC system | ATP [cytosol] + H2O [cytosol] + L-proline [extracellular space] → ADP [cytosol] + H+ [cytosol] + phosphate [cytosol] + L-proline [cytosol] | several | - | ERR2221315.contigs.RAST.CDS.727 or ERR2221315.contigs.RAST.CDS.726 | -
Putrescine-ABC transport | ATP [cytosol] + H2O [cytosol] + Putrescine [extracellular space] → ADP [cytosol] + H+ [cytosol] + phosphate [cytosol] + Putrescine [cytosol] | several | 3.6.3.31 | unknown gene and (ERR2221315.contigs.RAST.CDS.1335 or ERR2221315.contigs.RAST.CDS.1909 or ERR2221315.contigs.RAST.CDS.2607) and unknown gene and (ERR2221315.contigs.RAST.CDS.1906 or ERR2221315.contigs.RAST.CDS.1337) and (ERR2221315.contigs.RAST.CDS.1908 or ERR2221315.contigs.RAST.CDS.1338) and (ERR2221315.contigs.RAST.CDS.1907 or ERR2221315.contigs.RAST.CDS.1336) and unknown gene | -
Pyridoxamine transport via ECF transporter | ATP [cytosol] + H2O [cytosol] + Pyridoxamine [extracellular space] → ADP [cytosol] + H+ [cytosol] + phosphate [cytosol] + Pyridoxamine [cytosol] | several | - | - | -
Pyridoxine transport via ECF transporter | ATP [cytosol] + H2O [cytosol] + Pyridoxine [extracellular space] → ADP [cytosol] + H+ [cytosol] + phosphate [cytosol] + Pyridoxine [cytosol] | several | - | - | -
Pyridoxal transport via ECF transporter | ATP [cytosol] + H2O [cytosol] + Pyridoxal [extracellular space] → ADP [cytosol] + H+ [cytosol] + phosphate [cytosol] + Pyridoxal [cytosol] | several | - | - | -
Ubiquinone-8 uptake via ABC transporter | ATP [cytosol] + H2O [cytosol] + Ubiquinone-8 [extracellular space] → ADP [cytosol] + H+ [cytosol] + phosphate [cytosol] + Ubiquinone-8 [cytosol] | several | - | - | -
riboflavin transport in via proton symport reversible | H+ [extracellular space] + Riboflavin [extracellular space] ⇌ H+ [cytosol] + Riboflavin [cytosol] | several | - | ERR2221315.contigs.RAST.CDS.1552 | -
salicin transport via PEP:Pyr PTS | Phosphoenolpyruvate [cytosol] + Salicin [extracellular space] → Pyruvate [cytosol] + Salicin 6-phosphate [cytosol] | several | - | (ERR2221315.contigs.RAST.CDS.1291 or ERR2221315.contigs.RAST.CDS.2086 or ERR2221315.contigs.RAST.CDS.1486) and (ERR2221315.contigs.RAST.CDS.2086 or ERR2221315.contigs.RAST.CDS.1486 or ERR2221315.contigs.RAST.CDS.1291) and ERR2221315.contigs.RAST.CDS.1615 and unknown gene and (ERR2221315.contigs.RAST.CDS.1291 or ERR2221315.contigs.RAST.CDS.2086 or ERR2221315.contigs.RAST.CDS.1486) | -
D sorbitol transport via PEPPyr PTS | Phosphoenolpyruvate [cytosol] + D-glucitol [extracellular space] → Pyruvate [cytosol] + D-Sorbitol 6-phosphate [cytosol] | several | - | unknown gene and ERR2221315.contigs.RAST.CDS.1692 and ERR2221315.contigs.RAST.CDS.1693 and ERR2221315.contigs.RAST.CDS.1615 and ERR2221315.contigs.RAST.CDS.1694 | -
L-serine reversible transport via proton symport | H+ [extracellular space] + L-serine [extracellular space] ⇌ H+ [cytosol] + L-serine [cytosol] | several | - | - | -
sulfate transport in via proton symport | H+ [extracellular space] + sulfate [extracellular space] ⇌ H+ [cytosol] + sulfate [cytosol] | several | - | ERR2221315.contigs.RAST.CDS.2679 or ERR2221315.contigs.RAST.CDS.1031 | -
spermidine transport via ABC system | ATP [cytosol] + H2O [cytosol] + Spermidine [extracellular space] → ADP [cytosol] + H+ [cytosol] + phosphate [cytosol] + Spermidine [cytosol] | several | 3.6.3.31 | (ERR2221315.contigs.RAST.CDS.1909 or ERR2221315.contigs.RAST.CDS.1335 or ERR2221315.contigs.RAST.CDS.2607) and unknown genes and (ERR2221315.contigs.RAST.CDS.1907 or ERR2221315.contigs.RAST.CDS.1336) and (ERR2221315.contigs.RAST.CDS.1908 or ERR2221315.contigs.RAST.CDS.1338) and unknown gene and (ERR2221315.contigs.RAST.CDS.1906 or ERR2221315.contigs.RAST.CDS.1337) | -
succinate transport via proton symport | H+ [extracellular space] + Succinate [extracellular space] ⇌ H+ [cytosol] + Succinate [cytosol] | several | - | - | -
sucrose transport via PEP:Pyr PTS | Phosphoenolpyruvate [cytosol] + Sucrose [extracellular space] → Pyruvate [cytosol] + Sucrose 6-phosphate [cytosol] | several | 2.7.1.69 | unknown gene and (ERR2221315.contigs.RAST.CDS.2348 or ERR2221315.contigs.RAST.CDS.1492) and ERR2221315.contigs.RAST.CDS.1615 and (ERR2221315.contigs.RAST.CDS.2348 or ERR2221315.contigs.RAST.CDS.1492) | -
Tetrahydrofolate secretion | 5,6,7,8-Tetrahydrofolate [cytosol] → 5,6,7,8-Tetrahydrofolate [extracellular space] | several | - | - | -
thiamine transport via ABC system | ATP [cytosol] + H2O [cytosol] + Thiamin [extracellular space] → ADP [cytosol] + H+ [cytosol] + phosphate [cytosol] + Thiamin [cytosol] | several | - | ERR2221315.contigs.RAST.CDS.335 and ERR2221315.contigs.RAST.CDS.336 and unknown gene | -
Thiamine Transport in via Proton Antiport | H+ [cytosol] + Thiamin [extracellular space] ⇌ H+ [extracellular space] + Thiamin [cytosol] | several | - | ERR2221315.contigs.RAST.CDS.122 | -
L-threonine reversible transport via proton symport | H+ [extracellular space] + L-threonine [extracellular space] ⇌ H+ [cytosol] + L-threonine [cytosol] | several | - | - | -
Trimethylamine N-oxide transport via proton symport, reversible | H+ [extracellular space] + Trimethylamine N-oxide [extracellular space] ⇌ H+ [cytosol] + Trimethylamine N-oxide [cytosol] | several | - | - | -
Trimethylamine transport via proton symport, reversible | H+ [extracellular space] + trimethylamine [extracellular space] ⇌ H+ [cytosol] + trimethylamine [cytosol] | several | - | - | -
trehalose transport via PEP:Pyr PTS | Phosphoenolpyruvate [cytosol] + Trehalose [extracellular space] → Pyruvate [cytosol] + alpha,alpha-Trehalose 6-phosphate [cytosol] | several | 2.7.1.69 | unknown gene and (ERR2221315.contigs.RAST.CDS.2440 or ERR2221315.contigs.RAST.CDS.415) and (ERR2221315.contigs.RAST.CDS.2440 or ERR2221315.contigs.RAST.CDS.415) and ERR2221315.contigs.RAST.CDS.1615 | -
L-tryptophan reversible transport via proton symport | H+ [extracellular space] + L-tryptophan [extracellular space] ⇌ H+ [cytosol] + L-tryptophan [cytosol] | several | - | - | -
Tyramine transport in via proton symport reversible | H+ [extracellular space] + Tyramine [extracellular space] ⇌ H+ [cytosol] + Tyramine [cytosol] | several | - | - | -
L-tyrosine reversible transport via proton symport | H+ [extracellular space] + L-tyrosine [extracellular space] ⇌ H+ [cytosol] + L-tyrosine [cytosol] | several | - | - | -
uracil transport in via proton symport | H+ [extracellular space] + uracil [extracellular space] → H+ [cytosol] + uracil [cytosol] | several | - | ERR2221315.contigs.RAST.CDS.122 or ERR2221315.contigs.RAST.CDS.705 | -
L-valine reversible transport via proton symport | H+ [extracellular space] + L-valine [extracellular space] ⇌ H+ [cytosol] + L-valine [cytosol] | several | - | ERR2221315.contigs.RAST.CDS.818 | -
xanthine transport in via proton symport | H+ [extracellular space] + Xanthine [extracellular space] → H+ [cytosol] + Xanthine [cytosol] | several | - | ERR2221315.contigs.RAST.CDS.2281 | -
zinc transport via ABC system | ATP [cytosol] + H2O [cytosol] + Zinc [extracellular space] → ADP [cytosol] + H+ [cytosol] + phosphate [cytosol] + Zinc [cytosol] | several | 3.6.3.5 | ERR2221315.contigs.RAST.CDS.967 and ERR2221315.contigs.RAST.CDS.968 and ERR2221315.contigs.RAST.CDS.969 | -
Major Facilitator (Mfs) Tcdb:2.A.18.6.3 | L-glutamate [extracellular space] + Sodium [extracellular space] → L-glutamate [cytosol] + Sodium [cytosol] | several | - | ERR2221315.contigs.RAST.CDS.2148 | -
Major Facilitator(MFS) TCDB:2.A.1.14.6 | Chloride [extracellular space] ⇌ Chloride [cytosol] | several | - | ERR2221315.contigs.RAST.CDS.1034 | -
Copper transport via ABC system | ATP [cytosol] + Cu2+ [extracellular space] + H2O [cytosol] → ADP [cytosol] + Cu2+ [cytosol] + H+ [cytosol] + phosphate [cytosol] | several | 3.6.3.4 | ERR2221315.contigs.RAST.CDS.2114 or ERR2221315.contigs.RAST.CDS.516 or ERR2221315.contigs.RAST.CDS.198 or ERR2221315.contigs.RAST.CDS.1313 or ERR2221315.contigs.RAST.CDS.2633 | -
Copper export via ATPase | ATP [cytosol] + Cu2+ [cytosol] + H2O [cytosol] → ADP [cytosol] + Cu2+ [extracellular space] + H+ [cytosol] + phosphate [cytosol] | several | 3.6.3, 3.6.3.4 | ERR2221315.contigs.RAST.CDS.2633 or ERR2221315.contigs.RAST.CDS.516 or ERR2221315.contigs.RAST.CDS.2114 or ERR2221315.contigs.RAST.CDS.198 or ERR2221315.contigs.RAST.CDS.1313 | -
potassium transport via uniport reversible (facilitated diffusion) | potassium [extracellular space] ⇌ potassium [cytosol] | several | - | - | -
potassium proton antiporter irreversible | H+ [extracellular space] + potassium [cytosol] → H+ [cytosol] + potassium [extracellular space] | several | - | ERR2221315.contigs.RAST.CDS.2111 or ERR2221315.contigs.RAST.CDS.304 | -
ammonium transport out via K+ antiport | potassium [cytosol] + Ammonium [extracellular space] → potassium [extracellular space] + Ammonium [cytosol] | several | - | ERR2221315.contigs.RAST.CDS.88 | -
magnesium transport via ABC system | ATP [cytosol] + H2O [cytosol] + magnesium [extracellular space] → ADP [cytosol] + H+ [cytosol] + magnesium [cytosol] + phosphate [cytosol] | several | 3.6.3.2 | - | -
magnesium transport in/out via permease (no H+) | magnesium [cytosol] ⇌ magnesium [extracellular space] | several | - | ERR2221315.contigs.RAST.CDS.551 | -
D-ribose transport out via ABC system | ATP [cytosol] + H2O [cytosol] + D-ribose [cytosol] → ADP [cytosol] + H+ [cytosol] + phosphate [cytosol] + D-ribose [extracellular space] | several | - | unknown genes and ERR2221315.contigs.RAST.CDS.273 and unknown gene | -
D-ribose transport via ABC system | ATP [cytosol] + H2O [cytosol] + D-ribose [extracellular space] → ADP [cytosol] + H+ [cytosol] + phosphate [cytosol] + D-ribose [cytosol] | several | 3.6.3.17 | unknown genes and ERR2221315.contigs.RAST.CDS.273 and unknown gene) or ERR2221315.contigs.RAST.CDS.274 | -